Thiamine diphosphate biosynthesis in Thalassococcus profundi

Class: Cofactor biosynthesis. Proteins placed by automatic annotation (unreviewed entries).

Sub-pathway: 4-methyl-5-(2-phosphoethyl)-thiazole from 5-(2-hydroxyethyl)-4-methylthiazole
Step 1 of 1: hydroxyethylthiazole kinase (EC 2.7.1.50). Genes: thiM (DU478_05710, A0A369TPL4)
  5-(2-hydroxyethyl)-4-methylthiazole + ATP = 4-methyl-5-(2-phosphooxyethyl)-thiazole + ADP + H(+) [RHEA:24212]

Sub-pathway: thiamine phosphate from 4-amino-2-methyl-5-diphosphomethylpyrimidine and 4-methyl-5-(2-phosphoethyl)-thiazole
Step 1 of 1: thiamine phosphate synthase (EC 2.5.1.3). Genes: thiE (DU478_05715, A0A369TQR3)
  2-(2-carboxy-4-methylthiazol-5-yl)ethyl phosphate + 4-amino-2-methyl-5-(diphosphooxymethyl)pyrimidine + 2 H(+) = thiamine phosphate + CO2 + diphosphate [RHEA:47848]
  4-methyl-5-(2-phosphooxyethyl)-thiazole + 4-amino-2-methyl-5-(diphosphooxymethyl)pyrimidine + H(+) = thiamine phosphate + diphosphate [RHEA:22328]
  2-[(2R,5Z)-2-carboxy-4-methylthiazol-5(2H)-ylidene]ethyl phosphate + 4-amino-2-methyl-5-(diphosphooxymethyl)pyrimidine + 2 H(+) = thiamine phosphate + CO2 + diphosphate [RHEA:47844]

Not placed at a step:
Member: phosphomethylpyrimidine synthase (EC 4.1.99.17). Genes: thiC (DU478_05705, A0A369TPY5)
  5-amino-1-(5-phospho-beta-D-ribosyl)imidazole + S-adenosyl-L-methionine = 4-amino-2-methyl-5-(phosphooxymethyl)pyrimidine + CO + 5'-deoxyadenosine + formate + L-methionine + 3 H(+) [RHEA:24840]
Other members. Genes: thiD (DU478_05720, A0A369TPN1)
